EMBL GEMs Mycobacterium cosmeticum DSM 44829: Oxidative Phosphorylation
Organism: Mycobacterium cosmeticum DSM 44829
21 reactions and 40 genes.
The model file names no subsystems; reactions are grouped by the subsystem or pathway that their identifiers have in BiGG, VMH, KEGG or MetaCyc, so a group may be only a fragment of its pathway.

- 2 H+ [cytosol] + 0.5 O2 [cytosol] + Ubiquinol-8 [cytosol] -> H2O [cytosol] + Ubiquinone-8 [cytosol] + 2 H+ [extracellular space]. Cytochrome oxidase bd (ubiquinol-8: 2 protons), encoded by WP_036396689.1 and WP_036396690.1 and WP_036396692.1 and WP_036398532.1.
- Formate [cytosol] + 3 H+ [cytosol] + Ubiquinone-8 [cytosol] -> CO2 [cytosol] + Ubiquinol-8 [cytosol] + 2 H+ [extracellular space]. Formate dehydrogenase (quinone-8: 2 protons) (EC 1.2.2.1), encoded by WP_084172690.1.
- Ubiquinone-8 [cytosol] + D-Glucose [periplasm] + H2O [periplasm] -> Ubiquinol-8 [cytosol] + D-Gluconate [periplasm] + H+ [periplasm]. Glucose dehydrogenase (ubiquinone-8 as acceptor) (periplasm), encoded by WP_046873324.1 or WP_051560951.1.
- L-Lactate + Ubiquinone-8 -> Pyruvate + Ubiquinol-8 in the cytosol. L-Lactate dehydrogenase (ubiquinone) (EC 1.1.2.3), encoded by WP_036402942.1 or (WP_024452542.1 and WP_036403595.1 and WP_036403598.1).
- H2O + Pyruvate + Ubiquinone-8 -> Acetate + CO2 + Ubiquinol-8 in the cytosol. Pyruvate oxidase, encoded by WP_036402567.1.
- L-Lactate + Menaquinone 8 -> Menaquinol 8 + Pyruvate in the cytosol. L-Lactate dehydrogenase (menaquinone) (EC 1.1.2.3), encoded by WP_036402942.1 or (WP_024452542.1 and WP_036403595.1 and WP_036403598.1).
- H+ + Menaquinone 8 + Nicotinamide adenine dinucleotide - reduced -> Menaquinol 8 + Nicotinamide adenine dinucleotide in the cytosol. NADH dehydrogenase (menaquinone-8 & 0 protons), encoded by WP_036398023.1 or WP_036399842.1 or WP_051562092.1.
- H+ + Nicotinamide adenine dinucleotide - reduced + Ubiquinone-8 -> Nicotinamide adenine dinucleotide + Ubiquinol-8 in the cytosol. NADH dehydrogenase (ubiquinone-8 ), encoded by WP_024451817.1 or WP_036398023.1 or WP_051562092.1.
- 2-Demethylmenaquinone 8 + H+ + Nicotinamide adenine dinucleotide - reduced -> 2-Demethylmenaquinol 8 + Nicotinamide adenine dinucleotide in the cytosol. NADH dehydrogenase (demethylmenaquinone-8 & 0 protons), encoded by WP_036398023.1 or WP_051562092.1.
- H+ + Nicotinamide adenine dinucleotide phosphate - reduced + Ubiquinone-8 -> Nicotinamide adenine dinucleotide phosphate + Ubiquinol-8 in the cytosol. NADPH Quinone Reductase (Ubiquinone-8), encoded by WP_024453912.1 or WP_051561204.1.
- H+ + Menaquinone 8 + Nicotinamide adenine dinucleotide phosphate - reduced -> Menaquinol 8 + Nicotinamide adenine dinucleotide phosphate in the cytosol. NADPH Quinone Reductase (Menaquinone-8), encoded by WP_036399842.1.
- Nicotinamide adenine dinucleotide + Nicotinamide adenine dinucleotide phosphate - reduced -> Nicotinamide adenine dinucleotide - reduced + Nicotinamide adenine dinucleotide phosphate in the cytosol. NAD transhydrogenase (EC 1.6.1.3), encoded by WP_036403183.1 or (WP_036399496.1 and WP_036400319.1).
- 5 H+ + 3 Nicotinamide adenine dinucleotide - reduced + Nitrite -> 2 H2O + 3 Nicotinamide adenine dinucleotide + Ammonium in the cytosol. Nitrite Reductase (NADH) (EC 1.7.1.4), encoded by (WP_024452622.1 and WP_024452623.1) or (WP_024450251.1 and WP_036396202.1 and WP_036403876.1).
- H+ + Nicotinamide adenine dinucleotide phosphate - reduced + Ubiquinone -> Nicotinamide adenine dinucleotide phosphate + Ubiquinol in the cytosol. QRr, encoded by WP_036397814.1.
- Nicotinamide adenine dinucleotide - reduced [cytosol] + Nicotinamide adenine dinucleotide phosphate [cytosol] + 2 H+ [extracellular space] -> 2 H+ [cytosol] + Nicotinamide adenine dinucleotide [cytosol] + Nicotinamide adenine dinucleotide phosphate - reduced [cytosol]. NAD(P) transhydrogenase (EC 1.6.1.1), encoded by WP_036399496.1 and WP_036400319.1.
- Nicotinamide adenine dinucleotide - reduced [cytosol] + Nicotinamide adenine dinucleotide phosphate [cytosol] + 2 H+ [periplasm] -> 2 H+ [cytosol] + Nicotinamide adenine dinucleotide [cytosol] + Nicotinamide adenine dinucleotide phosphate - reduced [cytosol]. NAD(P) transhydrogenase (periplasm) (EC 1.6.1.1), encoded by WP_036399496.1 and WP_036400319.1.
- H+ + Nicotinamide adenine dinucleotide phosphate - reduced + Oxidized thioredoxin -> Nicotinamide adenine dinucleotide phosphate + Reduced thioredoxin in the cytosol. Thioredoxin reductase (NADPH) (EC 1.8.1.9), encoded by WP_024449924.1 or WP_024453930.1 or WP_036396762.1 or WP_036397934.1.
- L-Carnitine + Crotonobetainyl-CoA <-> L-Carnitinyl-CoA + Crotonobetaine in the cytosol. Crotonobetainyl-CoA: carnitine CoA transferase (EC 2.8.3.21), encoded by WP_036396561.1.
- L-Carnitinyl-CoA <-> Crotonobetainyl-CoA + H2O in the cytosol. Carnityl-CoA dehydratse (EC 4.2.1.149), encoded by WP_036398647.1.
- 2 H+ [cytosol] + 2 Ferricytochrome c [cytosol] + Ubiquinol [cytosol] -> 2 H+ [extracellular space] + 2 Ferrocytochrome c C42H53FeN8O6S2 [cytosol] + Ubiquinone [cytosol]. CYO1a, encoded by WP_024454301.1 and WP_024454303.1 and WP_036396730.1.
- 0.5 O2 + 2 Ferrocytochrome c C42H53FeN8O6S2 -> H2O + 2 Ferricytochrome c in the cytosol. CYO1b, encoded by WP_024453909.1 and WP_024454297.1 and WP_036404501.1 and WP_081664496.1.

Genes: WP_036396561.1, WP_036398647.1, WP_024454301.1, WP_024454303.1, WP_036396730.1, WP_024453909.1, WP_024454297.1, WP_036404501.1, WP_081664496.1, WP_036396689.1, WP_036396690.1, WP_036396692.1, WP_036398532.1, WP_084172690.1, WP_046873324.1, WP_051560951.1, WP_036402942.1, WP_024452542.1, WP_036403595.1, WP_036403598.1, WP_036398023.1, WP_036399842.1, WP_051562092.1, WP_024451817.1, WP_024453912.1, WP_051561204.1, WP_036403183.1, WP_036399496.1, WP_036400319.1, WP_024452622.1, WP_024452623.1, WP_024450251.1, WP_036396202.1, WP_036403876.1, WP_036402567.1, WP_036397814.1, WP_024449924.1, WP_024453930.1, WP_036396762.1, WP_036397934.1